Organism: Streptomonospora salina. Proteins placed by automatic annotation (unreviewed entries).

Sub-pathway: iminoaspartate from L-aspartate (oxidase route)
Step 1 of 1: L-aspartate oxidase (EC 1.4.3.16); nicotinate-nucleotide diphosphorylase (carboxylating) (EC 2.4.2.19). Genes: HNR25_001759 (A0A841EAA9)
  L-aspartate + O2 = iminosuccinate + H2O2 [RHEA:25876]
  nicotinate beta-D-ribonucleotide + CO2 + diphosphate = quinolinate + 5-phospho-alpha-D-ribose 1-diphosphate + 2 H(+) [RHEA:12733]

Sub-pathway: nicotinate D-ribonucleotide from nicotinate
Step 1 of 1: nicotinate phosphoribosyltransferase (EC 6.3.4.21). Genes: HNR25_001257 (A0A841E391)
  5-phospho-alpha-D-ribose 1-diphosphate + nicotinate + ATP + H2O = nicotinate beta-D-ribonucleotide + ADP + phosphate + diphosphate [RHEA:36163]

Sub-pathway: deamido-NAD(+) from nicotinate D-ribonucleotide
Step 1 of 1: nicotinate-nucleotide adenylyltransferase (EC 2.7.7.18). Genes: nadD (HNR25_004113, A0A841EBF1)
  nicotinate beta-D-ribonucleotide + ATP + H(+) = deamido-NAD(+) + diphosphate [RHEA:22860]

Sub-pathway: NAD(+) from deamido-NAD(+) (L-Gln route)
Step 1 of 1: NAD(+) synthase (glutamine-hydrolyzing) (EC 6.3.5.1). Genes: nadE (HNR25_000633, A0A841E2F6)
  deamido-NAD(+) + L-glutamine + ATP + H2O = L-glutamate + AMP + diphosphate + NAD(+) + H(+) [RHEA:24384]

Sub-pathway: quinolinate from L-kynurenine
Step 2 of 3: kynureninase (EC 3.7.1.3). Genes: kynU (HNR25_004269, A0A841EI74)
  L-kynurenine + H2O = anthranilate + L-alanine + H(+) [RHEA:16813]
  3-hydroxy-L-kynurenine + H2O = 3-hydroxyanthranilate + L-alanine + H(+) [RHEA:25143]

Not placed at a step:
Other members. Genes: HNR25_001239 (A0A841E8Q0)

Pathway: NAD(+) biosynthesis (cofactor biosynthesis) in Streptomonospora salina.
